Pathway: Steroid degradation - Dyadobacter sandarakinus
KEGG pathway dsn00984
Organism: Dyadobacter sandarakinus (Prokaryotes > Bacteria > Bacteroidota > Dyadobacter)
Genes are placed on KEGG's reference pathway by orthology. The organism may not use every step.
Only part of this genome's gene assignments is listed here.
Class: Metabolism > Xenobiotics biodegradation and metabolism

Reactions
- Cholesterol => Cholest-4-en-3-one. Cholesterol + Oxygen <=> Cholest-4-en-3-one + Hydrogen peroxide (R01459, EC 1.1.3.6). Catalysed by cholesterol oxidase: HWI92_11520.
- 3-[(3aS,4S,5R,7aS)-5-Hydroxy-7a-methyl-1-oxooctahydro-1H-inden-4-yl]-3-oxopropanoyl-CoA => Acetyl-CoA + (3aS,4S,5R,7aS)-5-Hydroxy-7a-methyl-1-oxooctahydro-1H-indene-4-carboxyl-CoA. 3-[(3aS,4S,5R,7aS)-5-Hydroxy-7a-methyl-1-oxooctahydro-1H-inden-4-yl]-3-oxopropanoyl-CoA + CoA <=> (3aS,4S,5R,7aS)-5-Hydroxy-7a-methyl-1-oxooctahydro-1H-indene-4-carboxyl-CoA + Acetyl-CoA (R13479, EC 2.3.1.16). Catalysed by acetyl-CoA acyltransferase: HWI92_19770.
- 9-Carboxy-6-methyl-3,7-dioxononanoyl-CoA => Acetyl-CoA + 7-Carboxy-4-methyl-5-oxoheptanoyl-CoA. 9-Carboxy-6-methyl-3,7-dioxononanoyl-CoA + CoA <=> 7-Carboxy-4-methyl-5-oxoheptanoyl-CoA + Acetyl-CoA (R13483, EC 2.3.1.16). Catalysed by acetyl-CoA acyltransferase: HWI92_19770.
- 3,24-Dioxocholest-4-en-26-oyl-CoA => Propanoyl-CoA + 3-Oxochol-4-en-24-oyl-CoA. 3,24-Dioxocholest-4-en-26-oyl-CoA + CoA <=> 3-Oxochol-4-en-24-oyl-CoA + Propanoyl-CoA (R13467, EC 2.3.1.16). Catalysed by acetyl-CoA acyltransferase: HWI92_19770.
- 3,22-Dioxochol-4-en-24-oyl-CoA => Acetyl-CoA + 3-Oxopregnene-20-carboxyl-CoA. 3,22-Dioxochol-4-en-24-oyl-CoA + CoA <=> 3-Oxopregnene-20-carboxyl-CoA + Acetyl-CoA (R13471, EC 2.3.1.16). Catalysed by acetyl-CoA acyltransferase: HWI92_19770.
